Organism: Echinochloa crus-galli

Inferred computationally, by protein orthology, from the curated rice pathway; names of forms and residue numbers follow that pathway's proteins.

Steps (the source gives no order; links and order are inferred where one step's product is used by another):

1. NPR1/NH1 activated by SA and Cu2+
Inputs: Cu2+ + ST + Homologues of OsNH1/NPR1 like (OS01G0194300)
Outputs: activated NPR1/NH1
Location: cytosol
Where:
  ST = salicylate
  Homologues of OsNH1/NPR1 like (OS01G0194300) = any of scaffold63.301, scaffold36.307, scaffold4.108
  activated NPR1/NH1 = complex of Cu2+, ST, Homologues of OsNH1/NPR1 like (OS01G0194300)
Next: step 2

2. Nuclear uptake of activated NPR1/NH1
Inputs: activated NPR1/NH1 [cytosol]
Outputs: activated NPR1/NH1 [nucleoplasm]
Next: step 3

3. TGA2/4 like binds activated NPR1/NH1
Inputs: activated NPR1/NH1 + TGA2/4 like
Outputs: TGA/activated NPR1
Location: nucleoplasm
Where:
  TGA2/4 like = any of Homologues of OS01G0808100, Homologues of OS07G0687700, Homologues of OS01G0859500, Homologues of OS05G0443900, Homologues of OS11G0152700
  Homologues of OS01G0808100 = any of scaffold48.162, scaffold46.378, scaffold226.108
  Homologues of OS07G0687700 = any of scaffold1.1789, scaffold86.84
  Homologues of OS01G0859500 = any of scaffold33.442, scaffold41.448, scaffold31.637
  Homologues of OS05G0443900 = any of scaffold12.10, scaffold39.535, scaffold75.401
  Homologues of OS11G0152700 = any of scaffold97.190, scaffold83.153, scaffold50.304, scaffold144.25, scaffold70.220, scaffold359.3, scaffold124.121
  TGA/activated NPR1 = complex of activated NPR1/NH1, TGA2/4 like
Next: step 4

4. SSN2 binds TGA/activated NPR1
Inputs: Homologues of SSN2 (Os07g0593200) + TGA/activated NPR1
Outputs: TGA/NPR1/SSN2 complex
Location: nucleoplasm
Where:
  Homologues of SSN2 (Os07g0593200) = any of scaffold65.620, scaffold67.467, scaffold2.579
  TGA/NPR1/SSN2 complex = complex of TGA/activated NPR1, Homologues of SSN2 (Os07g0593200)

5. Formation of EDS1/PAD4 complex
Inputs: Homologues of PAD4/EDS1 (OS11G0195500) + Homologues of PAD4/EDS1 (Os09g0392100)
Outputs: EDS1/PAD4 complex
Location: cytosol
Activated by: ST
Where:
  Homologues of PAD4/EDS1 (OS11G0195500) = any of scaffold195.22, scaffold180.34, scaffold9.1018
  Homologues of PAD4/EDS1 (Os09g0392100) = any of scaffold275.39, scaffold64.308, scaffold87.267
  EDS1/PAD4 complex = complex of Homologues of PAD4/EDS1 (OS11G0195500), Homologues of PAD4/EDS1 (Os09g0392100)
Next: step 6

6. Nuclear uptake of EDs1/PAD4 complex
Inputs: EDS1/PAD4 complex [cytosol]
Outputs: EDS1/PAD4 complex [nucleoplasm]
Next: step 7

7. Transcription of ICS1(Os09g0361500)
Outputs: Homologues of ICS1(Os09g0361500)
Location: nucleoplasm
Activated by: activated CaM/CBP60g/SARD1 complex | EDS1/PAD4 complex | CPK5/Ca2+/WRKY complex
Inhibited by: activated CaM/CBP60a complex
Where:
  Homologues of ICS1(Os09g0361500) = any of scaffold141.118, scaffold98.314, scaffold197.109
  activated CaM/CBP60g/SARD1 complex = complex of CBP60g putative, Homologues of OS01G0134700, CaM/Ca2+
  CBP60g putative = any of Homologues of OS12G0547600, Homologues of Os02g0177800
  Homologues of OS12G0547600 = any of scaffold1.1135, scaffold240.4, scaffold221.44
  Homologues of Os02g0177800 = any of scaffold48.202, scaffold183.196, scaffold6.7
  Homologues of OS01G0134700 = any of scaffold59.311, scaffold185.178, scaffold88.74
  CaM/Ca2+ = complex of Ca2+, Ghost homologue of CaM
  activated CaM/CBP60a complex = complex of Homologues of Os03g0436300, CaM/Ca2+
  Homologues of Os03g0436300 = any of scaffold176.279, scaffold3.620, scaffold65.243
  CPK5/Ca2+/WRKY complex = complex of CPK5/Ca2+ complex, Homologues of Os06g0649000
  CPK5/Ca2+ complex = complex of Homologues of OS02G0685900, Ca2+
  Homologues of OS02G0685900 = any of scaffold46.288, scaffold108.52, scaffold2.902
  Homologues of Os06g0649000 = any of scaffold25.498, scaffold92.178, scaffold33.199

8. Transcription of WRKY 13
Outputs: Homologues of OsWRKY13
Location: nucleoplasm
Activated by: Homologues of WRKY45-1 (Os05g0322900)
Where:
  Homologues of OsWRKY13 = any of scaffold15.652, scaffold171.146, scaffold89.83
  Homologues of WRKY45-1 (Os05g0322900) = any of scaffold128.6, scaffold91.185, scaffold154.24
Next: step 9

9. Transcription of WRKY 45
Outputs: Homologues of WRKY45-1 (Os05g0322900)
Location: nucleoplasm
Inhibited by: Homologues of OsWRKY13
Next: step 8

10. Cu2+ Salicylic acid activate NPR3/NPR4
Inputs: NPR3 like/NPR4 like + Cu2+ + ST
Outputs: activated NPR3/NPR4
Location: cytosol
Where:
  NPR3 like/NPR4 like = any of Homologues of OsNH3/OsNH2/NPR3/NPR4 Like (OS01G0767900), Homologues of OsNH3/OsNH2/NPR3/NPR4 Like (OS03G0667100)
  Homologues of OsNH3/OsNH2/NPR3/NPR4 Like (OS01G0767900) = any of scaffold229.88, scaffold110.332, scaffold171.271
  Homologues of OsNH3/OsNH2/NPR3/NPR4 Like (OS03G0667100) = any of scaffold111.295, scaffold55.527, scaffold20.472
  activated NPR3/NPR4 = complex of Cu2+, ST, NPR3 like/NPR4 like
Next: step 11

11. Proteasomal degradation of OsNH1/NPR1 like
Inputs: Homologues of OsNH1/NPR1 like (OS01G0194300)
Location: cytosol
Activated by: activated NPR3/NPR4

12. SA binds and activates OsMPK6
Inputs: ST + Homologues of MPK6(Os10g0533600)
Outputs: activated MPK6
Location: cytosol
Where:
  Homologues of MPK6(Os10g0533600) = any of scaffold7.105, scaffold45.117, scaffold232.127
  activated MPK6 = complex of ST, Homologues of MPK6(Os10g0533600)
Next: step 13

13. Phosphorylation of WRKY 45
Inputs: Homologues of WRKY45 (Os05g0322900)
Outputs: Phosphorylated WRKY 45
Location: cytosol
Activated by: activated MPK6
Where:
  Homologues of WRKY45 (Os05g0322900) = any of scaffold128.6, scaffold91.185, scaffold154.24

14. Transcription of JAZ8 like
Outputs: JAZ8 like
Location: nucleoplasm
Where:
  JAZ8 like = any of Homologues of JAZ (Os09g0401300), Homologues of JAZ1 like (LOC_Os09g26780)
  Homologues of JAZ (Os09g0401300) = any of scaffold715.1, scaffold275.78, scaffold87.229, scaffold64.199
  Homologues of JAZ1 like (LOC_Os09g26780) = any of scaffold114.181, scaffold87.61, scaffold246.49

15. Transcription of OSNAC4
Outputs: Homologues of OsNAC4 (Os01g0816100)
Location: nucleoplasm
Where:
  Homologues of OsNAC4 (Os01g0816100) = any of scaffold226.159, scaffold84.230

16. Transcription of HSF1
Outputs: Homologues of HSF1 (Os04g0568700)
Location: nucleoplasm
Where:
  Homologues of HSF1 (Os04g0568700) = any of scaffold94.149, scaffold49.355, scaffold14.78

17. Transcription of WRKY62
Outputs: Homologues of WRKY62 (Os09g0417800)
Location: nucleoplasm
Activated by: Phosphorylated WRKY 45
Where:
  Homologues of WRKY62 (Os09g0417800) = any of scaffold87.166, scaffold64.264, scaffold114.56

18. Transcription of WRKY 76
Outputs: Homologues of WRKY76 (Os09g0417600)
Location: nucleoplasm
Where:
  Homologues of WRKY76 (Os09g0417600) = any of scaffold87.167, scaffold64.262, scaffold114.54

19. SNI1 dissociates from CBNAC
Inputs: SNI1/CBNAC complex
Outputs: scaffold177.64 + Homologues of SNI1 (OS02G0312800)
Location: nucleoplasm
Where:
  SNI1/CBNAC complex = complex of scaffold177.64, Homologues of SNI1 (OS02G0312800)
  Homologues of SNI1 (OS02G0312800) = any of scaffold14.583, scaffold149.83, scaffold119.205

20. proteosomal degradation of WRKY45
Inputs: Homologues of WRKY45 (Os05g0322900)
Location: cytosol

21. Homologous recombination DNA repair (BRCA2A like)
Inputs: Homologues of BRCA2A like (OS01G0164800) + DNA breakage
Outputs: Homologous recombination/ DNA repair
Location: nucleoplasm
Where:
  Homologues of BRCA2A like (OS01G0164800) = any of scaffold63.58, scaffold59.111, scaffold88.286

22. Homologous recombiantion DNA repair (RAD51)
Inputs: Homologues of RAD51 (Os12g0497300) + DNA breakage
Outputs: Homologous recombination/ DNA repair
Location: nucleoplasm
Activated by: salicylate
Where:
  Homologues of RAD51 (Os12g0497300) = any of scaffold402.31, scaffold1.1330, scaffold167.44

Genes (94): scaffold1.1135, scaffold1.1330, scaffold1.1789, scaffold108.52, scaffold110.332, scaffold111.295, scaffold114.181, scaffold114.54, scaffold114.56, scaffold119.205, scaffold12.10, scaffold124.121, scaffold128.6, scaffold14.583, scaffold14.78, scaffold141.118, scaffold144.25, scaffold149.83, scaffold15.652, scaffold154.24, scaffold167.44, scaffold171.146, scaffold171.271, scaffold176.279, scaffold177.64, scaffold180.34, scaffold183.196, scaffold185.178, scaffold195.22, scaffold197.109, scaffold2.579, scaffold2.902, scaffold20.472, scaffold221.44, scaffold226.108, scaffold226.159, scaffold229.88, scaffold232.127, scaffold240.4, scaffold246.49, scaffold25.498, scaffold275.39, scaffold275.78, scaffold3.620, scaffold31.637, scaffold33.199, scaffold33.442, scaffold359.3, scaffold36.307, scaffold39.535, scaffold4.108, scaffold402.31, scaffold41.448, scaffold45.117, scaffold46.288, scaffold46.378, scaffold48.162, scaffold48.202, scaffold49.355, scaffold50.304, scaffold55.527, scaffold59.111, scaffold59.311, scaffold6.7, scaffold63.301, scaffold63.58, scaffold64.199, scaffold64.262, scaffold64.264, scaffold64.308, scaffold65.243, scaffold65.620, scaffold67.467, scaffold7.105, scaffold70.220, scaffold715.1, scaffold75.401, scaffold83.153, scaffold84.230, scaffold86.84, scaffold87.166, scaffold87.167, scaffold87.229, scaffold87.267, scaffold87.61, scaffold88.286, scaffold88.74, scaffold89.83, scaffold9.1018, scaffold91.185, scaffold92.178, scaffold94.149, scaffold97.190, scaffold98.314

Name of the pathway: Salicylic acid signaling
Plant Reactome R-ECG-6788019

Parent pathway: Hormone signaling, transport, and metabolism